# Alanine, aspartate and glutamate metabolism - Claveliimonas bilis
KEGG pathway cbil00250
Organism: Claveliimonas bilis (Prokaryotes > Bacteria > Clostridia > Claveliimonas)
Genes are placed on KEGG's reference pathway by orthology. The organism may not use every step.
Class: Metabolism > Amino acid metabolism

## Reactions
  L-Glutamate <=> Ammonia + 2-Oxoglutarate. L-Glutamate + NADP+ + H2O <=> 2-Oxoglutarate + Ammonia + NADPH + H+ (R00248, EC 1.4.1.13, 1.4.1.4). Catalysed by glutamate dehydrogenase (NADP+): gdhA (EUBC25_02490); glutamate synthase (NADPH) small chain: aspB (EUBC25_00220), gltD (EUBC25_26320).
  L-Glutamine + 2-Oxoglutarate => L-Glutamate. 2 L-Glutamate + NADP+ <=> L-Glutamine + 2-Oxoglutarate + NADPH + H+ (R00114, EC 1.4.1.13). Catalysed by glutamate synthase (NADPH) small chain: aspB, gltD.
  L-Glutamate => L-Glutamine. ATP + L-Glutamate + Ammonia <=> ADP + Orthophosphate + L-Glutamine (R00253, EC 6.3.1.2). Catalysed by glutamine synthetase: EUBC25_17000, glnA (EUBC25_26350), EUBC25_26360.
  L-Glutamine => Ammonia + L-Glutamate. L-Glutamine + H2O <=> L-Glutamate + Ammonia (R00256, EC 6.3.5.5). Catalysed by carbamoyl-phosphate synthase large subunit: EUBC25_21040, carB1 (EUBC25_24000); carbamoyl-phosphate synthase small subunit: carA (EUBC25_23990).
  L-Glutamine => Carbamoyl phosphate. 2 ATP + L-Glutamine + HCO3- + H2O <=> 2 ADP + Orthophosphate + L-Glutamate + Carbamoyl phosphate (R00575, EC 6.3.5.5). Catalysed by carbamoyl-phosphate synthase large subunit: EUBC25_21040, carB1; carbamoyl-phosphate synthase small subunit: carA.
  L-Glutamine => D-Glucosamine 6-phosphate. L-Glutamine + D-Fructose 6-phosphate <=> L-Glutamate + D-Glucosamine 6-phosphate (R00768, EC 2.6.1.16). Catalysed by glutamine---fructose-6-phosphate transaminase (isomerizing): glmS (EUBC25_03580).
  L-Glutamine => 5-Phosphoribosylamine. 5-Phosphoribosylamine + Diphosphate + L-Glutamate <=> L-Glutamine + 5-Phospho-alpha-D-ribose 1-diphosphate + H2O (R01072, EC 2.4.2.14). Catalysed by amidophosphoribosyltransferase: EUBC25_02130, EUBC25_05260.
  L-Alanine <=> Pyruvate. L-Alanine + 2-Oxoglutarate <=> Pyruvate + L-Glutamate (R00258, EC 2.6.1.2). Catalysed by alanine-synthesizing transaminase: EUBC25_14940.
  Pyruvate => L-Alanine. L-Alanine + NAD+ + H2O <=> Pyruvate + Ammonia + NADH + H+ (R00396, EC 1.4.1.1). Catalysed by alanine dehydrogenase: ald (EUBC25_08290), ald (EUBC25_18760).
  L-Aspartate <=> Oxaloacetate. L-Aspartate + 2-Oxoglutarate <=> Oxaloacetate + L-Glutamate (R00355, EC 2.6.1.1). Catalysed by aspartate aminotransferase: EUBC25_18170; aspartate aminotransferase: EUBC25_22610.
  L-Aspartate => L-Asparagine. ATP + L-Aspartate + Ammonia <=> AMP + Diphosphate + L-Asparagine (R00483, EC 6.3.1.1). Catalysed by aspartate--ammonia ligase: asnA (EUBC25_27480).
  L-Aspartate <=> D-Aspartate (R00491, EC 5.1.1.13). Catalysed by aspartate racemase: racX (EUBC25_20410).
  L-Aspartate <=> L-Asparagine. ATP + L-Aspartate + L-Glutamine + H2O <=> AMP + Diphosphate + L-Asparagine + L-Glutamate (R00578, EC 6.3.5.4). Catalysed by asparagine synthase (glutamine-hydrolysing): asnB (EUBC25_26340).
  L-Aspartate => N6-(1,2-Dicarboxyethyl)-AMP. GTP + IMP + L-Aspartate <=> GDP + Orthophosphate + N6-(1,2-Dicarboxyethyl)-AMP (R01135, EC 6.3.4.4). Catalysed by adenylosuccinate synthase: purA (EUBC25_02350).
  N6-(1,2-Dicarboxyethyl)-AMP => Fumarate. N6-(1,2-Dicarboxyethyl)-AMP <=> Fumarate + AMP (R01083, EC 4.3.2.2). Catalysed by adenylosuccinate lyase: EUBC25_02120.
  L-Aspartate => N-Carbamoyl-L-aspartate. Carbamoyl phosphate + L-Aspartate <=> Orthophosphate + N-Carbamoyl-L-aspartate (R01397, EC 2.1.3.2). Catalysed by aspartate carbamoyltransferase catalytic subunit: pyrB (EUBC25_01040); aspartate carbamoyltransferase regulatory subunit: pyrI (EUBC25_01050).
  L-Aspartate => N-(L-Arginino)succinate. ATP + L-Citrulline + L-Aspartate <=> AMP + Diphosphate + N-(L-Arginino)succinate (R01954, EC 6.3.4.5). Catalysed by argininosuccinate synthase: EUBC25_21830.
  N-(L-Arginino)succinate => Fumarate. N-(L-Arginino)succinate <=> Fumarate + L-Arginine (R01086, EC 4.3.2.1). Catalysed by argininosuccinate lyase: EUBC25_01170.
